# Cellular respiration > tricarboxylic acid cycle > mitochondrial NAD-dependent malic enzyme

Organism: Chondrus crispus
Source: MapMan bin assignment (Mercator4 X4, Ensembl Plants 39)

Genes assigned to this bin (1):
- CHC_T00008878001 (NADP-malic enzyme)

Identifier: 2.3.9
Parent bin: Cellular respiration > tricarboxylic acid cycle
